Organism: Durio zibethinus
Source: MapMan bin assignment (PLAZA 5.0)

Genes assigned to this bin (4):
Duzib187G1921, Duzib212G0509, Duzib147G0921, Duzib264G0869

MapMan bin: Nucleotide metabolism > deoxynucleotides > biosynthesis > ribonucleoside-diphosphate reductase heterodimer > small subunit
Identifier: 6.3.1.1.2
Parent bin: Nucleotide metabolism > deoxynucleotides > biosynthesis > ribonucleoside-diphosphate reductase heterodimer
